Prephenate biosynthesis in Glycocaulis alkaliphilus

Class: Metabolic intermediate biosynthesis. Proteins placed by automatic annotation (unreviewed entries).

Sub-pathway: prephenate from chorismate
Step 1 of 1: chorismate mutase (EC 5.4.99.5); prephenate dehydratase (EC 4.2.1.51). Genes: X907_1854 (A0A3T0EAS1)
  chorismate = prephenate [RHEA:13897]
  prephenate + H(+) = 3-phenylpyruvate + CO2 + H2O [RHEA:21648]
